MapMan bin: Vesicle trafficking > Golgi-ER retrograde trafficking > Coat protein I (COPI) coatomer machinery > coat protein complex > subunit epsilon
Species: Aquilegia oxysepala
Database: MapMan bin assignment (PLAZA 5.0)
Identifier: 22.2.1.1.3
Parent bin: Vesicle trafficking > Golgi-ER retrograde trafficking > Coat protein I (COPI) coatomer machinery > coat protein complex

Genes assigned to this bin (1):
- Aqoxy6G00202
